UMP biosynthesis via de novo pathway in Dankookia rubra

Class: Pyrimidine metabolism. Proteins placed by automatic annotation (unreviewed entries).

Sub-pathway: (S)-dihydroorotate from bicarbonate
Step 1 of 3: carbamoyl-phosphate synthase (glutamine-hydrolyzing) (EC 6.3.5.5); glutaminase (EC 3.5.1.2). Genes: carA (E2C06_20885, A0A4R5QE10)
  hydrogencarbonate + L-glutamine + 2 ATP + H2O = carbamoyl phosphate + L-glutamate + 2 ADP + phosphate + 2 H(+) [RHEA:18633]
  L-glutamine + H2O = L-glutamate + NH4(+) [RHEA:15889]
Step 1 of 3: carbamoyl-phosphate synthase (glutamine-hydrolyzing) (EC 6.3.5.5); carbamoyl-phosphate synthase (ammonia) (EC 6.3.4.16). Genes: carB (E2C06_20905, A0A4R5QDS5)
  hydrogencarbonate + L-glutamine + 2 ATP + H2O = carbamoyl phosphate + L-glutamate + 2 ADP + phosphate + 2 H(+) [RHEA:18633]
  hydrogencarbonate + NH4(+) + 2 ATP = carbamoyl phosphate + 2 ADP + phosphate + 2 H(+) [RHEA:18029]
Step 2 of 3: aspartate carbamoyltransferase (EC 2.1.3.2). Genes: pyrB (E2C06_09465, A0A4V3AAE6)
  carbamoyl phosphate + L-aspartate = N-carbamoyl-L-aspartate + phosphate + H(+) [RHEA:20013]

Sub-pathway: orotate from (S)-dihydroorotate (quinone route)
Step 1 of 1: dihydroorotate dehydrogenase (quinone) (EC 1.3.5.2). Genes: E2C06_11235 (A0A4R5QI16)
  (S)-dihydroorotate + a quinone = orotate + a quinol [RHEA:30187]

Sub-pathway: UMP from orotate
Step 1 of 2: orotate phosphoribosyltransferase (EC 2.4.2.10). Genes: pyrE (E2C06_05700, A0A4R5QLR6)
  orotidine 5'-phosphate + diphosphate = orotate + 5-phospho-alpha-D-ribose 1-diphosphate [RHEA:10380]
Step 2 of 2: orotidine-5'-phosphate decarboxylase (EC 4.1.1.23). Genes: pyrF (E2C06_19955, A0A4R5QEB1)
  orotidine 5'-phosphate + H(+) = UMP + CO2 [RHEA:11596]
